Pathway: Glycosaminoglycan degradation - Cricetulus griseus (Chinese hamster)
KEGG pathway cge00531
Organism: Cricetulus griseus (Chinese hamster) (Eukaryotes > Animals > Mammals > Rodents)
Derived from the reference map by orthology, which does not show that the pathway is active here.
Class: Metabolism > Glycan biosynthesis and metabolism

## Heparan sulfate degradation (module M00078, complete in this genome)
1) Heparan sulfate <=> (GlcA)2 (GlcN)1 (GlcNAc)1 (LIdoA)1 (S)4. Heparan sulfate + H2O <=> Heparan sulfate + G13034 (R07811, EC 3.2.1.166, 3.2.1.-). Catalysed by heparanase: Hpse (100755610); heparanase 2: Hpse2 (100762007).
2) (GlcA)2 (GlcN)1 (GlcNAc)1 (LIdoA)1 (S)4 => (GlcA)2 (GlcN)1 (GlcNAc)1 (LIdoA)1 (S)3. G13034 + H2O <=> G13035 + Sulfate (R07812, EC 3.1.6.13). Catalysed by iduronate 2-sulfatase: Ids (100763345).
3) (GlcA)2 (GlcN)1 (GlcNAc)1 (LIdoA)1 (S)3 => (GlcA)2 (GlcN)1 (GlcNAc)1 (S)3. G13035 + H2O <=> G13036 + L-Iduronic acid (R07813, EC 3.2.1.76). Catalysed by L-iduronidase: Idua (100767663).
4) (GlcA)2 (GlcN)1 (GlcNAc)1 (S)3 => (GlcA)2 (GlcN)1 (GlcNAc)1 (S)2. G13036 + H2O <=> G13037 + Sulfate (R07814, EC 3.10.1.1). Catalysed by N-sulfoglucosamine sulfohydrolase: Sgsh (100755391).
5) (GlcA)2 (GlcN)1 (GlcNAc)1 (S)2 => (GlcA)2 (GlcNAc)2 (S)2. Acetyl-CoA + G13037 <=> CoA + G13038 (R07815, EC 2.3.1.78). Catalysed by heparan-alpha-glucosaminide N-acetyltransferase: Hgsnat (100752593).
6) (GlcA)2 (GlcNAc)2 (S)2 => (GlcA)2 (GlcNAc)1 (S)2. G13038 + H2O <=> G13039 + N-Acetyl-D-glucosamine (R07816, EC 3.2.1.50). Catalysed by alpha-N-acetylglucosaminidase: Naglu (100757611).
7) (GlcA)2 (GlcNAc)1 (S)2 => (GlcA)2 (GlcNAc)1 (S)1. Reaction R07817. No gene is listed for this step.
8) (GlcA)2 (GlcNAc)1 (S)1 => (GlcA)1 (GlcNAc)1 (S)1. G13040 + H2O <=> G09660 + D-Glucuronate (R07818, EC 3.2.1.31). Catalysed by beta-glucuronidase: Gusb (100757362).
9) (GlcA)1 (GlcNAc)1 (S)1 => (GlcA)1 (GlcNAc)1. G09660 + H2O <=> G02632 + Sulfate (R07819, EC 3.1.6.14). Catalysed by N-acetylglucosamine-6-sulfatase: Gns (100770659).

## Keratan sulfate degradation (module M00079, complete in this genome)
1) Keratan sulfate => (Gal)2 (GlcNAc)2 (S)3. Reaction R07805. No gene is listed for this step.
2) (Gal)2 (GlcNAc)2 (S)3 => (Gal)2 (GlcNAc)2 (S)2. G01945 + H2O <=> G01977 + Sulfate (R07806, EC 3.1.6.4). Catalysed by N-acetylgalactosamine-6-sulfatase: Galns (100753973).
3) (Gal)2 (GlcNAc)2 (S)2 => (Gal)1 (GlcNAc)2 (S)2. G01977 + H2O <=> G13073 + D-Galactose (R07807, EC 3.2.1.23). Catalysed by beta-galactosidase: Glb1 (100767446).
4) (Gal)1 (GlcNAc)2 (S)2 => (Gal)1 (GlcNAc)2 (S)1. G13073 + H2O <=> G13074 + Sulfate (R07808, EC 3.1.6.14). Catalysed by N-acetylglucosamine-6-sulfatase: Gns.
5) (Gal)1 (GlcNAc)2 (S)1 => (Gal)1 (GlcNAc)1 (S)1. G13074 + H2O <=> G01391 + N-Acetyl-D-glucosamine (R07809, EC 3.2.1.52). Catalysed by hexosaminidase: Hexa (100750552), 100756663, 100756951, 100766960.
  Alternative to steps 4-5: (Gal)1 (GlcNAc)2 (S)2 => (Gal)1 (GlcNAc)1 (S)1. G13073 + H2O <=> G01391 + N-Acetyl-D-glucosamine 6-sulfate (R07810, EC 3.2.1.52). Catalysed by hexosaminidase: Hexa, 100756663, 100756951, 100766960.

## Dermatan sulfate degradation (module M00076, complete in this genome)
1) Dermatan sulfate => (GalNAc)2 (GlcA)1 (LIdoA)1 (S)3. Reaction R07820. No gene is listed for this step.
2) (GalNAc)2 (GlcA)1 (LIdoA)1 (S)3 => (GalNAc)2 (GlcA)1 (LIdoA)1 (S)2. G13041 + H2O <=> G13042 + Sulfate (R07821, EC 3.1.6.13). Catalysed by iduronate 2-sulfatase: Ids.
3) (GalNAc)2 (GlcA)1 (LIdoA)1 (S)2 => (GalNAc)2 (GlcA)1 (S)2. G13042 + H2O <=> G12336 + L-Iduronic acid (R07822, EC 3.2.1.76). Catalysed by L-iduronidase: Idua.
4) (GalNAc)2 (GlcA)1 (S)2 => (GalNAc)2 (GlcA)1 (S)1. G12336 + H2O <=> G13043 + Sulfate (R07823, EC 3.1.6.12). Catalysed by arylsulfatase B: Arsb (100759794).
5) (GalNAc)2 (GlcA)1 (S)1 => DWA-2. G13043 + H2O <=> DWA-2 + N-Acetylgalactosamine (R07824, EC 3.2.1.35). Catalysed by hyaluronoglucosaminidase: Hyal2 (100752414), Hyal1 (100752718), Hyal3 (100753318), Hyal4 (100758272), 100759710, 100759996, 100760289.

## Further reactions
  (GalNAc)2 (GlcA)1 (S)2 => DWA-2. G12336 + H2O <=> DWA-2 + N-Acetylgalactosamine 4-sulfate (R07825, EC 3.2.1.35). Catalysed by hyaluronoglucosaminidase: Hyal2, Hyal1, Hyal3, Hyal4, 100759710, 100759996, 100760289.
  Hyaluronic acid => (GlcA)2 (GlcNAc)2. Hyaluronic acid + H2O <=> Hyaluronic acid + G00526 (R10905, EC 3.2.1.35). Catalysed by hyaluronoglucosaminidase: Hyal2, Hyal1, Hyal3, Hyal4, 100759710, 100759996, 100760289.
  (GlcA)2 (GlcNAc)2 => (GlcA)1 (GlcNAc)2. G00526 + H2O <=> G00711 + D-Glucuronate (R10830, EC 3.2.1.31). Catalysed by beta-glucuronidase: Gusb.

## Modules complete in this genome
  Dermatan sulfate degradation (M00076)
  Chondroitin sulfate degradation (M00077)
  Heparan sulfate degradation (M00078)
  Keratan sulfate degradation (M00079)
